Regulon: Araip.MC2EM targets
Species: Arachis ipaensis
Database: PlantRegMap
Method: promoter motif matches that lie in conserved elements or pass the FunTFBS conservation filter

Targets with a functional binding site (FunTFBS) (244):
Araip.054C3, Araip.B9WZY, Araip.X1H45, Araip.FB76I, Araip.FM4II, Araip.C86ZQ, Araip.CG9IF, Araip.C9ASY, Araip.K8UVH, Araip.6N5JP, Araip.ZU7PK, Araip.1P939, Araip.4MQ68, Araip.G19AB, Araip.8IP1M, Araip.LG961, Araip.2G27W, Araip.GLD86, Araip.PB2Q2, Araip.T3WCA, Araip.C1CL6, Araip.ETI9M, Araip.EP7K3, Araip.T6JQ7, Araip.9M3FZ,
Araip.6S3DY, Araip.1W4PN, Araip.AI1YP, Araip.AMQ90, Araip.N0MKI, Araip.7N42P, Araip.G0BSA, Araip.TU2YQ, Araip.BT3I1, Araip.U5T65, Araip.N59L2, Araip.PI5P7, Araip.TYI8J, Araip.U1DSX, Araip.V16E1, Araip.N5YD6, Araip.QZ4E9, Araip.1QE3Q, Araip.D91QG, Araip.14358, Araip.P61QJ, Araip.Z1QYB, Araip.MGF6M, Araip.P65HX, Araip.QC09Z,
Araip.65EGG, Araip.JAJ4W, Araip.A222C, Araip.37S9E, Araip.V5EK8, Araip.74B2T, Araip.EP5TR, Araip.1IW39, Araip.U4K5P, Araip.Q799J, Araip.9297Z, Araip.D6G4B, Araip.1P1MT, Araip.YIM92, Araip.V5K6E, Araip.LTW9M, Araip.JT3XK, Araip.19DUL, Araip.3K0PR, Araip.WP004, Araip.21M98, Araip.Y9MUN, Araip.Y2HKR, Araip.R2ZRV, Araip.8M4MC,
Araip.5J60P, Araip.SB8B0, Araip.7W8HP, Araip.ED0ID, Araip.5U7G7, Araip.IB7I2, Araip.V1X37, Araip.C3VLM, Araip.2AQ03, Araip.Y6EQR, Araip.1CT1Y, Araip.HZV0K, Araip.P3CAI, Araip.34E5E, Araip.Q44QN, Araip.5FS2U, Araip.R1MQB, Araip.I2TWR, Araip.LK8LF, Araip.B8YGG, Araip.9PP86, Araip.YS8A5, Araip.EN4UY, Araip.KKX96, Araip.1UK4V,
Araip.03Q00, Araip.HR0JZ, Araip.T16S7, Araip.1SB73, Araip.71XUC, Araip.V2JE9, Araip.CCC7E, Araip.D6WDG, Araip.WEQ20, Araip.C0U0V, Araip.2W0XA, Araip.UB7JK, Araip.J5DRE, Araip.F4BJ3, Araip.8YX6U, Araip.4Z6EL, Araip.9P4NA, Araip.EIT18, Araip.K89C3, Araip.1S8DQ, Araip.M42LB, Araip.S2H6G, Araip.5A2YM, Araip.I90M3, Araip.YCZ21,
Araip.JQ3TW, Araip.LV4HE, Araip.07UQY, Araip.8GW84, Araip.NYC0D, Araip.G32UC, Araip.C3VWN, Araip.NCE8R, Araip.VV17U, Araip.Z9F92, Araip.4B8IV, Araip.I7UCD, Araip.PD40Z, Araip.Z86D2, Araip.I5GFF, Araip.9621C, Araip.AE0WJ, Araip.C4GAT, Araip.Y1FMZ, Araip.I1815, Araip.V27GP, Araip.360A5, Araip.3F9DG, Araip.B0I4X, Araip.I7UMT,
Araip.VGJ9R, Araip.E55CH, Araip.6G8SW, Araip.QB2F1, Araip.RD2P3, Araip.L7Z6B, Araip.BSJ6S, Araip.REH1B, Araip.A10FJ, Araip.X4HGL, Araip.YAF9X, Araip.678U4, Araip.45M2I, Araip.W57YW, Araip.13BMY, Araip.TDM9U, Araip.92STN, Araip.K1SAD, Araip.XQ0GA, Araip.QF4MD, Araip.FI684, Araip.R1RWQ, Araip.51T0U, Araip.K6QDQ, Araip.P08LA,
Araip.Z6494, Araip.Q42SH, Araip.V8R8N, Araip.RG92N, Araip.D9XNI, Araip.3U033, Araip.SJI2G, Araip.RF30U, Araip.269I4, Araip.A157A, Araip.M0E0U, Araip.UZ11J, Araip.413XT, Araip.KK7TK, Araip.BB7ZX, Araip.E51AM, Araip.1T874, Araip.4786J, Araip.W3MD0, Araip.V4ZAL, Araip.33RQP, Araip.VL0QT, Araip.J5XK0, Araip.93FBI, Araip.RD1QQ,
Araip.7HW9I, Araip.8BB5L, Araip.2NY0M, Araip.ES7LH, Araip.28RIT, Araip.D54TN, Araip.0S6VM, Araip.WDS8P, Araip.QJ0HK, Araip.R6SL8, Araip.X0XQ7, Araip.W29IV, Araip.W32D6, Araip.GQC6H, Araip.8WA63, Araip.NZ3ML, Araip.8ZW4E, Araip.G1ISM, Araip.G38PQ, Araip.TQ3UR, Araip.UZJ2F, Araip.C4VS6, Araip.B5P01, Araip.IK209, Araip.04KZI,
Araip.SW1X0, Araip.A8EDI, Araip.Y9N8B, Araip.46W2I, Araip.RGT87, Araip.MA9UI, Araip.2AF2K, Araip.C1GAZ, Araip.AFW6C, Araip.YJB9F, Araip.AJE26, Araip.I1XNQ, Araip.TI2C9, Araip.BT7D6, Araip.P9PG2, Araip.9VP23, Araip.17GQF, Araip.3N7XM, Araip.G3D1I

Targets with a motif in a conserved element (1880):
Araip.00FG1, Araip.00K86, Araip.01FK9, Araip.01NMU, Araip.01ZYD, Araip.021VS, Araip.02LQ0, Araip.039WX, Araip.03QGA, Araip.03SU2, Araip.043LZ, Araip.044E8, Araip.047LL, Araip.047SZ, Araip.04KBR, Araip.04ZYD, Araip.0501Y, Araip.054KN, Araip.0550V, Araip.05GPN, Araip.05VDY, Araip.0675S, Araip.06JXX, Araip.075RC, Araip.08L1N,
Araip.09SBJ, Araip.09U9X, Araip.09VK0, Araip.0A5UL, Araip.0AN9G, Araip.0B5TR, Araip.0B6PB, Araip.0DZ5U, Araip.0E20A, Araip.0E8VY, Araip.0ED5A, Araip.0G4QL, Araip.0GJ3A, Araip.0HI1A, Araip.0I565, Araip.0K8PD, Araip.0L8ZM, Araip.0LN5S, Araip.0NC5B, Araip.0NJ3R, Araip.0S353, Araip.0S5VX, Araip.0T35V, Araip.0U6EA, Araip.0U8TC,
Araip.0UE2T, Araip.0V849, Araip.0W21P, Araip.0W448, Araip.0W4C0, Araip.0XQ95, Araip.0Y7SZ, Araip.0YU6I, Araip.10CZT, Araip.10FU5, Araip.10IZ5, Araip.10PYM, Araip.10YD3, Araip.1196H, Araip.11ALG, Araip.11TYZ, Araip.11YG0, Araip.12TV5, Araip.136S0, Araip.14NBL, Araip.15H5I, Araip.15K52, Araip.15ZIV, Araip.1626V, Araip.16NHL,
Araip.172DZ, Araip.17822, Araip.179L2, Araip.17DMG, Araip.17FMZ, Araip.17ZYU, Araip.1806R, Araip.18J4Y, Araip.18Y6D, Araip.191GY, Araip.195YS, Araip.19PR5, Araip.19SP2, Araip.1A0FT, Araip.1AP9K, Araip.1D0VV, Araip.1D2DF, Araip.1DM57, Araip.1E0RS, Araip.1E680, Araip.1EI48, Araip.1EY6A, Araip.1F30Z, Araip.1FG0Z, Araip.1G3RP,
Araip.1G6KZ, Araip.1H1H0, Araip.1HV1C, Araip.1IN9X, Araip.1IZ9E, Araip.1J1EK, Araip.1J4SW, Araip.1J5J5, Araip.1K5GM, Araip.1K6LL, Araip.1LK4K, Araip.1M1VI, Araip.1N91A, Araip.1QY2V, Araip.1RY0E, Araip.1S998, Araip.1SD1B, Araip.1SE6K, Araip.1T0P0, Araip.1TK9C, Araip.1U8TI, Araip.1UW8I, Araip.1Z0SD, Araip.1ZG04, Araip.207MI,
Araip.20AJ7, Araip.20CWB, Araip.20FU5, Araip.20NUY, Araip.20V0X, Araip.20VGU, Araip.20WLX, Araip.213QG, Araip.21HS2, Araip.21SG0, Araip.21V2Q, Araip.22U9L, Araip.22V1Z, Araip.22Y3L, Araip.233C9, Araip.23CWA, Araip.23JXT, Araip.245CB, Araip.24JYL, Araip.24K33, Araip.24PM4, Araip.24S3M, Araip.26FIE, Araip.26HJE, Araip.26T6F,
Araip.273K6, Araip.277V7, Araip.27XCZ, Araip.28KXR, Araip.2974Q, Araip.2B206, Araip.2C4GY, Araip.2C5BE, Araip.2C9XR, Araip.2CH00, Araip.2D8LN, Araip.2D919, Araip.2EF0K, Araip.2F2NM, Araip.2L40Y, Araip.2L8Z0, Araip.2MW81, Araip.2P7BE, Araip.2PV38, Araip.2R031, Araip.2R3IJ, Araip.2R6PA, Araip.2R8GF, Araip.2RW57, Araip.2S1Q2,
Araip.2T05W, Araip.2T5Q6, Araip.2U0H9, Araip.2U4CZ, Araip.2V2W4, Araip.2VT5V, Araip.2X2MM, Araip.2X3C3, Araip.2Y8GA, Araip.2YP2G, Araip.2Z1SF, Araip.2ZR3C, Araip.305BU, Araip.308FD, Araip.30QH3, Araip.313YK, Araip.32F9I, Araip.32KDE, Araip.32VY0, Araip.33549, Araip.342YB, Araip.34J4X, Araip.34JE3, Araip.35A9N, Araip.36SH1,
Araip.36V5W, Araip.37EUG, Araip.37MNB, Araip.37TY6, Araip.37WSW, Araip.386PW, Araip.38JBI, Araip.38LZ0, Araip.390JY, Araip.39F7N, Araip.39P36, Araip.39RWK, Araip.3A86R, Araip.3E86P, Araip.3F7N8, Araip.3G7YD, Araip.3H65R, Araip.3J7YT, Araip.3JD9T, Araip.3L2I8, Araip.3M1WU, Araip.3M2TW, Araip.3M8VR, Araip.3MR67, Araip.3N6B2,
Araip.3P0PJ, Araip.3Q3IL, Araip.3T3KE, Araip.3TF8Q, Araip.3U7TU, Araip.3U8S3, Araip.3V7F5, Araip.3V7V0, Araip.3W2BR, Araip.3W5AL, Araip.3WF3M, Araip.3WS5S, Araip.3Y6G5, Araip.3Z2Y1, Araip.3Z6CU, Araip.400UD, Araip.40BP3, Araip.40GWN, Araip.40QD7, Araip.417P5, Araip.41YI6, Araip.420T4, Araip.42ERT, Araip.43U91, Araip.43XHM,
Araip.44J8X, Araip.453HK, Araip.45CYE, Araip.45IG7, Araip.45TAK, Araip.46DGX, Araip.46QH3, Araip.46QJW, Araip.4883C, Araip.488BQ, Araip.48DI6, Araip.48IGB, Araip.497ST, Araip.49GZ0, Araip.49LMI, Araip.49RA3, Araip.49X50, Araip.4AU3V, Araip.4BX2B, Araip.4CC02, Araip.4CP33, Araip.4D2JT, Araip.4ET1M, Araip.4GL4W, Araip.4H736,
Araip.4HK9X, Araip.4I0AH, Araip.4J512, Araip.4J98H, Araip.4JE6D, Araip.4K05M, Araip.4KS5C, Araip.4N7WF, Araip.4P4C0, Araip.4Q8UK, Araip.4SZ8T, Araip.4TH2S, Araip.4TU64, Araip.4U5VW, Araip.4V9G7, Araip.4W258, Araip.4WF87, Araip.4Y1HZ, Araip.4Y7U2, Araip.4YN76, Araip.4Z5AD, Araip.50B92, Araip.50GFR, Araip.50KT8, Araip.50WPX,
Araip.5160B, Araip.534N7, Araip.535FG, Araip.53MMF, Araip.548KF, Araip.54GIS, Araip.54HF7, Araip.55LLV, Araip.56053, Araip.568MX, Araip.568TN, Araip.57HXG, Araip.57U0F, Araip.57VFW, Araip.58BFZ, Araip.592ZT, Araip.59L2B, Araip.5A10X, Araip.5BV8R, Araip.5EF2S, Araip.5F043, Araip.5H547, Araip.5HD1T, Araip.5IS5A, Araip.5J7CQ,
Araip.5JD7H, Araip.5K5XF, Araip.5KD05, Araip.5LE78, Araip.5M86B, Araip.5MH5W, Araip.5Q25R, Araip.5R3FJ, Araip.5RV6K, Araip.5T3IN, Araip.5T5JE, Araip.5T62V, Araip.5U5QN, Araip.5U6A7, Araip.5V2ZB, Araip.5X46R, Araip.5YG6R, Araip.5Z0QI, Araip.5Z5S4, Araip.5Z7DV, Araip.609AA, Araip.60DVD, Araip.60Y07, Araip.615VA, Araip.61T02,
Araip.6218J, Araip.626JG, Araip.63231, Araip.63AIK, Araip.645H3, Araip.64DA4, Araip.6517R, Araip.655BS, Araip.66MBX, Araip.6787A, Araip.67C1Y, Araip.688UA, Araip.68E16, Araip.68FET, Araip.6B1HT, Araip.6BC4J, Araip.6D0AV, Araip.6D6W6, Araip.6F52Y, Araip.6FH8T, Araip.6H4KV, Araip.6I0UC, Araip.6IS7T, Araip.6J41K, Araip.6JC7W,
Araip.6K01Z, Araip.6K2ZY, Araip.6M76J, Araip.6N7BK, Araip.6PA6C, Araip.6Q5LU, Araip.6QX3D, Araip.6S70L, Araip.6T6X9, Araip.6TY8W, Araip.6U899, Araip.6U8R9, Araip.6VN5N, Araip.6W0QH, Araip.6W66D, Araip.6YJ7D, Araip.6YK9P, Araip.6YN2V, Araip.6ZN4Z, Araip.70GSM, Araip.70GXY, Araip.70UIF, Araip.717JL, Araip.72A30, Araip.73191,
Araip.73ST3, Araip.74KY3, Araip.74W77, Araip.74ZFI, Araip.76C4P, Araip.77DI1, Araip.77XAT, Araip.78QGT, Araip.78WI3, Araip.7944J, Araip.797BH, Araip.79ASB, Araip.79LYX, Araip.79M9T, Araip.79R74, Araip.79YR1, Araip.7AC7R, Araip.7C4DD, Araip.7C9F8, Araip.7D6EJ, Araip.7DI11, Araip.7EX46, Araip.7F0T7, Araip.7G11P, Araip.7H0TY,
Araip.7HD76, Araip.7IS7K, Araip.7J03D, Araip.7J9L6, Araip.7JC4X, Araip.7K2B7, Araip.7K9N2, Araip.7L1DI, Araip.7L68V, Araip.7LD9B, Araip.7M5XS, Araip.7N3UE, Araip.7NX4L, Araip.7P4BA, Araip.7PM4L, Araip.7Q4NL, Araip.7Q6Q5, Araip.7SW2Q, Araip.7T75A, Araip.7U98Y, Araip.7V77F, Araip.7W420, Araip.7X70M, Araip.7Y47H, Araip.7Z91J,
Araip.8276P, Araip.83PVU, Araip.842DW, Araip.84AZS, Araip.84F2A, Araip.84SR0, Araip.84TK2, Araip.85LK8, Araip.85R94, Araip.85RU7, Araip.85ZXV, Araip.860TY, Araip.868HR, Araip.86BCN, Araip.86FX8, Araip.86MBH, Araip.86TMV, Araip.86VYR, Araip.877PW, Araip.87PB9, Araip.880NV, Araip.887KB, Araip.89D8V, Araip.89N01, Araip.8D0JV,
Araip.8EA7I, Araip.8F4W7, Araip.8HV23, Araip.8I166, Araip.8J5WC, Araip.8K74T, Araip.8K9TD, Araip.8KH9W, Araip.8L1R3, Araip.8P4M1, Araip.8RS63, Araip.8S5BI, Araip.8T0TC, Araip.8T8K6, Araip.8V620, Araip.8VP2X, Araip.8Y9NU, Araip.8YJ09, Araip.8Z0D8, Araip.8Z142, Araip.8Z1PU, Araip.91BE2, Araip.91WJ2, Araip.92Q2X, Araip.9353U,
Araip.948YT, Araip.94H7R, Araip.94S4P, Araip.94XTV, Araip.954S1, Araip.957AT, Araip.95Z6M, Araip.96KYW, Araip.97ABW, Araip.97MAE, Araip.97MI9, Araip.97WJC, Araip.983RG, Araip.989UZ, Araip.98K5I, Araip.99AZK, Araip.99BCA, Araip.99G4Z, Araip.99I63, Araip.99QB8, Araip.99S6Y, Araip.99TS6, Araip.9C0A1, Araip.9E124, Araip.9E9BV,
Araip.9EC1W, Araip.9ER14, Araip.9EU63, Araip.9H4CC, Araip.9H9SG, Araip.9I2P3, Araip.9I2Z5, Araip.9J5CM, Araip.9J6PN, Araip.9J75V, Araip.9JY32, Araip.9K8N0, Araip.9M8Z9, Araip.9MG9F, Araip.9N4E5, Araip.9N7LH, Araip.9QY96, Araip.9T1M7, Araip.9T36C, Araip.9U9WJ, Araip.9W17I, Araip.9WL53, Araip.9X99T, Araip.9Y85X, Araip.A03F3,
Araip.A1EWW, Araip.A2BCF, Araip.A3LWY, Araip.A3P53, Araip.A4865, Araip.A4W8E, Araip.A595A, Araip.A5IX1, Araip.A5TFJ, Araip.A5VVE, Araip.A6QXE, Araip.A6YRG, Araip.A77RF, Araip.A7PL1, Araip.A9YXZ, Araip.AA0NE, Araip.ABS7P, Araip.AC9T7, Araip.ADZ0D, Araip.AEB78, Araip.AF2L5, Araip.AG1YM, Araip.AID58, Araip.AIK30, Araip.AJ1C5,
Araip.AJC62, Araip.AK3ZS, Araip.AKW6F, Araip.ALT9X, Araip.AM4LP, Araip.AN52Q, Araip.ANY9A, Araip.AP06R, Araip.AP8LU, Araip.AQ92H, Araip.AS8IW, Araip.AT3RC, Araip.AUQ13, Araip.AV277, Araip.AW8P7, Araip.AX1YB, Araip.AZ2W1, Araip.AZ4PD, Araip.AZ7G0, Araip.B07N1, Araip.B0DA9, Araip.B0GI7, Araip.B3AHS, Araip.B41NU, Araip.B42N3,
Araip.B594V, Araip.B598Z, Araip.B5ME0, Araip.B6JY4, Araip.B6QB1, Araip.B6VRK, Araip.B72DY, Araip.B72LY, Araip.B7GXE, Araip.B81YA, Araip.B8DGY, Araip.B8Q2P, Araip.B9F1H, Araip.B9S1X, Araip.BA8X9, Araip.BAZ0W, Araip.BB32R, Araip.BB9A1, Araip.BBT8F, Araip.BD4FD, Araip.BEB3B, Araip.BG7KI, Araip.BGH5X, Araip.BH6DK, Araip.BH7A1,
Araip.BHJ4H, Araip.BI4U4, Araip.BIX5A, Araip.BJ4WE, Araip.BL3I0, Araip.BM4R7, Araip.BMG9B, Araip.BN5SV, Araip.BN787, Araip.BP58N, Araip.BQ30S, Araip.BQA9K, Araip.BSU8L, Araip.BSZ17, Araip.BU5CL, Araip.BU5N7, Araip.BVD21, Araip.BW3DW, Araip.BWS2K, Araip.BWW8A, Araip.BXE7Z, Araip.BYF4T, Araip.BZ8SM, Araip.C0YUJ, Araip.C1EVE,
Araip.C1QXT, Araip.C1R8D, Araip.C22VI, Araip.C2J94, Araip.C2XFC, Araip.C4WJM, Araip.C56BH, Araip.C5C76, Araip.C5TU0, Araip.C60KQ, Araip.C7YB2, Araip.C88ZW, Araip.C89Q2, Araip.CBY58, Araip.CCE9R, Araip.CCL4Y, Araip.CCQ3W, Araip.CDL83, Araip.CEP7H, Araip.CHM06, Araip.CI33Y, Araip.CI752, Araip.CIG87, Araip.CIW5C, Araip.CK739,
Araip.CL35K, Araip.CM2L7, Araip.CM6IQ, Araip.CNA6L, Araip.CNV6I, Araip.CQA3P, Araip.CSR2X, Araip.CSZ5I, Araip.CTL07, Araip.CUS48, Araip.CVD1W, Araip.CYN8F, Araip.D0YN7, Araip.D1KC8, Araip.D1KV2, Araip.D1XRJ, Araip.D22VY, Araip.D27C5, Araip.D2NG2, Araip.D2S2M, Araip.D2ZAZ, Araip.D401Y, Araip.D43FQ, Araip.D483E, Araip.D50ES,
Araip.D5C8X, Araip.D5WHX, Araip.D5WZP, Araip.D6Q60, Araip.D70R3, Araip.D70T8, Araip.D723S, Araip.D7UZH, Araip.D9BFI, Araip.D9D6E, Araip.D9LDJ, Araip.D9MIN, Araip.D9UVA, Araip.DAG84, Araip.DC2C3, Araip.DD5QV, Araip.DE5B2, Araip.DH7JW, Araip.DH7WI, Araip.DHK4N, Araip.DHZ75, Araip.DI8HZ, Araip.DP3JP, Araip.DPK8U, Araip.DR0W7,
Araip.DSC0N, Araip.DSY57, Araip.DU1P2, Araip.DV6IL, Araip.DX4S4, Araip.DX8QW, Araip.DXE3Z, Araip.DY6D7, Araip.E0DX5, Araip.E0G45, Araip.E0NQ0, Araip.E1EX9, Araip.E26HH, Araip.E27CV, Araip.E2AI3, Araip.E2EAN, Araip.E2SK1, Araip.E30MW, Araip.E3SMB, Araip.E44JL, Araip.E490N, Araip.E4DEU, Araip.E4RLK, Araip.E50JE, Araip.E56RB,
Araip.E5STG, Araip.E5XJJ, Araip.E67FB, Araip.E6J0R, Araip.E6S87, Araip.E74Q4, Araip.E75HV, Araip.E7HBP, Araip.E7LQY, Araip.E7SM4, Araip.E7Y1X, Araip.E8531, Araip.E89SB, Araip.E9YXS, Araip.EAL2L, Araip.EC30Y, Araip.ED7B1, Araip.EDI4B, Araip.EEC96, Araip.EEF42, Araip.EFY6X, Araip.EG0VP, Araip.EG6E5, Araip.EHA18, Araip.EHM8Y,
Araip.EJ687, Araip.EKX6Q, Araip.EL37U, Araip.EM3T8, Araip.EM5KM, Araip.EN5D0, Araip.ENS42, Araip.EP8U9, Araip.EQJ0R, Araip.ES7KC, Araip.EU19C, Araip.EUC8X, Araip.EXM8R, Araip.EZ4C0, Araip.F04PT, Araip.F0F72, Araip.F0NNJ, Araip.F0Y7Z, Araip.F175J, Araip.F1AX6, Araip.F202J, Araip.F234U, Araip.F2CNX, Araip.F2DLN, Araip.F49MZ,
Araip.F4XUG, Araip.F54I8, Araip.F5HYI, Araip.F6PQL, Araip.F6T79, Araip.F6UPB, Araip.F6Z3E, Araip.F77N7, Araip.F7NYU, Araip.F7U2R, Araip.F836A, Araip.F8CZF, Araip.F8I62, Araip.F98WF, Araip.F9LQZ, Araip.FB3KF, Araip.FBR1Z, Araip.FC5EL, Araip.FC8D6, Araip.FD7VR, Araip.FG09W, Araip.FG33P, Araip.FG626, Araip.FH7E9, Araip.FJ2SH,
Araip.FJ703, Araip.FK40K, Araip.FKL4I, Araip.FL5I2, Araip.FL5PZ, Araip.FL8FH, Araip.FN71S, Araip.FN8KL, Araip.FNF5N, Araip.FPW39, Araip.FQ02Y, Araip.FQ3GB, Araip.FQZ5N, Araip.FR0NA, Araip.FT50Q, Araip.FT6S0, Araip.FT6YV, Araip.FU4GL, Araip.FUS30, Araip.FW0V7, Araip.FX3SL, Araip.FXH2B, Araip.FZ3G5, Araip.G0G46, Araip.G0GUG,
Araip.G2G14, Araip.G2IHZ, Araip.G2PMM, Araip.G33UP, Araip.G3BKP, Araip.G3TW3, Araip.G43JA, Araip.G5HUL, Araip.G7UPV, Araip.G7YH4, Araip.G7Z10, Araip.G84SY, Araip.G88LY, Araip.G8SWN, Araip.G998M, Araip.G9RMH, Araip.GB07R, Araip.GB85H, Araip.GC0HR, Araip.GC9VN, Araip.GCE6D, Araip.GDV4U, Araip.GE2VQ, Araip.GE8AR, Araip.GG2R4,
Araip.GG6QM, Araip.GGJ75, Araip.GGM4B, Araip.GI3ES, Araip.GI4GB, Araip.GIS0H, Araip.GJS6W, Araip.GK5JR, Araip.GKC2Z, Araip.GKK06, Araip.GKP06, Araip.GL9W5, Araip.GLN0X, Araip.GM752, Araip.GMR48, Araip.GN0YG, Araip.GN24H, Araip.GNH58, Araip.GNN9A, Araip.GPD10, Araip.GS4GH, Araip.GS7ED, Araip.GT0MC, Araip.GU37A, Araip.GU8V6,
Araip.GVS2Q, Araip.GWA4Z, Araip.GXP3H, Araip.GY0P0, Araip.GYY1Z, Araip.GZ4AV, Araip.H09FU, Araip.H11CF, Araip.H1AXV, Araip.H25EC, Araip.H2GQW, Araip.H2SKV, Araip.H32PL, Araip.H3KNZ, Araip.H444E, Araip.H47JD, Araip.H4G2Q, Araip.H4W9A, Araip.H55PK, Araip.H5I9V, Araip.H618Q, Araip.H63VP, Araip.H6BDK, Araip.H6INL, Araip.H6J0Y,
Araip.H72UA, Araip.H7STD, Araip.H8L31, Araip.H8W0G, Araip.H9MP3, Araip.H9R81, Araip.H9ZQS, Araip.H9ZRK, Araip.HA8SD, Araip.HAH2I, Araip.HB8ML, Araip.HB95A, Araip.HBJ8U, Araip.HC6A2, Araip.HC7UG, Araip.HD07R, Araip.HD0UX, Araip.HD6QL, Araip.HDT68, Araip.HED78, Araip.HF1ER, Araip.HF1KP, Araip.HF6QK, Araip.HFG0I, Araip.HGV90,
Araip.HIP50, Araip.HKZ7Q, Araip.HLG7R, Araip.HMS5U, Araip.HN8MY, Araip.HNB3K, Araip.HP1ES, Araip.HP461, Araip.HR7AZ, Araip.HRL57, Araip.HSF8U, Araip.HTM7I, Araip.HUT0A, Araip.HWS98, Araip.HXZ5T, Araip.HY6IN, Araip.HYG6U, Araip.HYM8C, Araip.I01YC, Araip.I0GRJ, Araip.I0L8X, Araip.I15G1, Araip.I2F3A, Araip.I2I77, Araip.I46QR,
Araip.I4FRD, Araip.I55WQ, Araip.I58MT, Araip.I5BDL, Araip.I68CA, Araip.I6XYE, Araip.I7ALT, Araip.I7LKY, Araip.I88KK, Araip.I88R2, Araip.I99X3, Araip.I9ZNU, Araip.IBY2K, Araip.ID15H, Araip.IE18R, Araip.IF5UW, Araip.IFT3U, Araip.IG40C, Araip.IGC50, Araip.IH553, Araip.IHC2V, Araip.II5WE, Araip.IIT7G, Araip.IJ5LF, Araip.IJY7J,
Araip.ILF9M, Araip.ILS1Y, Araip.IN98T, Araip.IND50, Araip.INX4X, Araip.INZ08, Araip.IQ260, Araip.IR1BZ, Araip.IR5IH, Araip.ISZ4U, Araip.ITY0T, Araip.IUQ6M, Araip.IV4BT, Araip.IWA7R, Araip.IWE4X, Araip.IY0UZ, Araip.IYS5H, Araip.IZ12Q, Araip.IZW7J, Araip.J0010, Araip.J1GQC, Araip.J1RDT, Araip.J2E7N, Araip.J3620, Araip.J36T9,
Araip.J385S, Araip.J47H3, Araip.J4IZA, Araip.J4V9D, Araip.J5FN4, Araip.J5GX8, Araip.J5K4P, Araip.J5WWV, Araip.J6DER, Araip.J8YSH, Araip.J98GW, Araip.J9DSW, Araip.JB3H0, Araip.JBN5U, Araip.JC0QM, Araip.JC1XE, Araip.JD3QC, Araip.JE716, Araip.JF9VV, Araip.JG1MS, Araip.JG79U, Araip.JH7RV, Araip.JI5DA, Araip.JI6RK, Araip.JJH2N,
Araip.JJK48, Araip.JJS9H, Araip.JJU0M, Araip.JK6P2, Araip.JKV7Y, Araip.JL6F8, Araip.JM48H, Araip.JP4ZN, Araip.JP868, Araip.JPK9F, Araip.JQ2L1, Araip.JQ4V7, Araip.JQI2H, Araip.JS1VN, Araip.JSE96, Araip.JU47Y, Araip.JV5C1, Araip.JV5S5, Araip.JVG8J, Araip.JWY2J, Araip.JX5Y9, Araip.JY0EG, Araip.JY0X0, Araip.JY13W, Araip.JZ1G7,
Araip.JZF6I, Araip.K0CYD, Araip.K0IB0, Araip.K23QX, Araip.K24FA, Araip.K2DDF, Araip.K2R0R, Araip.K32I2, Araip.K33N8, Araip.K3EFY, Araip.K461S, Araip.K52XX, Araip.K5VKJ, Araip.K68DN, Araip.K6BH2, Araip.K6IJ2, Araip.K6QMW, Araip.K6RJH, Araip.K6U61, Araip.K6XKE, Araip.K7EHW, Araip.K7M55, Araip.K8MWS, Araip.K8MZF, Araip.K9ABC,
Araip.K9WPJ, Araip.KA626, Araip.KAT13, Araip.KBU2Q, Araip.KC2C1, Araip.KD1GL, Araip.KD3P3, Araip.KD9L9, Araip.KEG1G, Araip.KEP6V, Araip.KF136, Araip.KG3H5, Araip.KJ9EX, Araip.KLH55, Araip.KNG8V, Araip.KP6L7, Araip.KR2BY, Araip.KRU21, Araip.KS45K, Araip.KUG1C, Araip.KUX8J, Araip.KV1LB, Araip.KV2BK, Araip.KV91G, Araip.KWY9B,
Araip.KX5RC, Araip.KX7T5, Araip.KY8G4, Araip.KZ1TD, Araip.KZH9P, Araip.L0YAL, Araip.L1316, Araip.L1E1K, Araip.L1T1H, Araip.L2HXS, Araip.L2QHH, Araip.L3ABZ, Araip.L3XV2, Araip.L3XXB, Araip.L41I0, Araip.L4AL0, Araip.L4E3J, Araip.L4FI7, Araip.L5JPH, Araip.L5XGY, Araip.L60S0, Araip.L6HWX, Araip.L6UXW, Araip.L7BV5, Araip.L7YUN,
Araip.L8VPX, Araip.L919X, Araip.L94UT, Araip.L9ALF, Araip.L9FR3, Araip.L9LJC, Araip.L9LM7, Araip.LA2BG, Araip.LA6QT, Araip.LB954, Araip.LCP2B, Araip.LD20M, Araip.LFA0H, Araip.LG2HZ, Araip.LG5VP, Araip.LJ0WC, Araip.LJ0XR, Araip.LKG7G, Araip.LL05Y, Araip.LLM6Y, Araip.LMR7U, Araip.LN16T, Araip.LNG41, Araip.LNK0L, Araip.LP8FF,
Araip.LQ4Z5, Araip.LQ9V5, Araip.LR8YZ, Araip.LS12P, Araip.LSL91, Araip.LUF2N, Araip.LVU98, Araip.LW4LX, Araip.LX8HW, Araip.LXA7M, Araip.LXX44, Araip.LZ2EM, Araip.LZ566, Araip.M1IMW, Araip.M1IPR, Araip.M1NA8, Araip.M1YMA, Araip.M268M, Araip.M2BHL, Araip.M2DKH, Araip.M2DRF, Araip.M2GWH, Araip.M3BYW, Araip.M4GEB, Araip.M4ML9,
Araip.M4PVE, Araip.M5LQN, Araip.M5NWK, Araip.M666C, Araip.M6IIT, Araip.M6JV5, Araip.M6N7Z, Araip.M6NPA, Araip.M6ZJI, Araip.M724S, Araip.M7QQB, Araip.M80JR, Araip.M8P59, Araip.M9G1F, Araip.M9G3A, Araip.M9H9S, Araip.M9MBZ, Araip.MA0US, Araip.MA9F1, Araip.MBC6T, Araip.MF1JT, Araip.MFA9A, Araip.MI2NC, Araip.MJ9D2, Araip.MKZ4E,
Araip.MLM45, Araip.MLZ11, Araip.MM5VB, Araip.MMJ7G, Araip.MN4EM, Araip.MPH2C, Araip.MR8T6, Araip.MS1GW, Araip.MS6N8, Araip.MS7KA, Araip.MT85H, Araip.MTR7T, Araip.MU9UP, Araip.MUB3E, Araip.MW082, Araip.MW77J, Araip.MX2SJ, Araip.MYU90, Araip.MZD15, Araip.N0AK4, Araip.N0BVI, Araip.N0J29, Araip.N1767, Araip.N17SK, Araip.N1PD7,
Araip.N2CZD, Araip.N38KY, Araip.N51UQ, Araip.N548I, Araip.N5MMK, Araip.N6N4K, Araip.N7PPQ, Araip.N7XJF, Araip.N7ZE6, Araip.N8G27, Araip.N8HQ9, Araip.N8VWZ, Araip.N94NJ, Araip.N996U, Araip.N9ATD, Araip.N9DIE, Araip.N9P1P, Araip.NB6VC, Araip.NCY17, Araip.NE7CK, Araip.NEJ8B, Araip.NF41G, Araip.NF709, Araip.NG0QL, Araip.NH4AA,
Araip.NHV7V, Araip.NI3S3, Araip.NIV96, Araip.NK3C5, Araip.NM392, Araip.NMI7G, Araip.NMP7D, Araip.NN2D6, Araip.NN8JZ, Araip.NP2I4, Araip.NPF88, Araip.NPY9F, Araip.NPZ6W, Araip.NQ4GG, Araip.NQ5HH, Araip.NRD2A, Araip.NS167, Araip.NS4X8, Araip.NT3HC, Araip.NVV9S, Araip.NVW8J, Araip.NVY07, Araip.NWG6G, Araip.NX83U, Araip.NXU71,
Araip.NY6BB, Araip.P020U, Araip.P0KMD, Araip.P0MKL, Araip.P15N1, Araip.P1KXD, Araip.P1M0F, Araip.P1QY3, Araip.P20M1, Araip.P2PYR, Araip.P35VR, Araip.P3PE9, Araip.P4C9H, Araip.P4F2X, Araip.P5QZT, Araip.P6MF2, Araip.P6XMU, Araip.P795K, Araip.P8ULS, Araip.P95A6, Araip.PAT5X, Araip.PBR2C, Araip.PC198, Araip.PDH4D, Araip.PE4FX,
Araip.PE5QA, Araip.PF3JC, Araip.PH1BR, Araip.PH99V, Araip.PJS9A, Araip.PK0AD, Araip.PK50H, Araip.PK7I3, Araip.PLQ0G, Araip.PMV3X, Araip.PNX61, Araip.PNY1B, Araip.PP40A, Araip.PP5IN, Araip.PSH31, Araip.PT8J3, Araip.PU0FS, Araip.PVK7D, Araip.PWA9J, Araip.PWT0C, Araip.PX0QP, Araip.PX7KJ, Araip.PYI9U, Araip.PYK88, Araip.PZ76V,
Araip.Q03WN, Araip.Q09LN, Araip.Q0IX6, Araip.Q0XJZ, Araip.Q143D, Araip.Q1JTJ, Araip.Q1U90, Araip.Q1UQI, Araip.Q2L17, Araip.Q2M7H, Araip.Q2VGY, Araip.Q2YXS, Araip.Q39NN, Araip.Q3CU1, Araip.Q3V1M, Araip.Q4G60, Araip.Q6406, Araip.Q7E6I, Araip.Q7M7G, Araip.Q853B, Araip.Q874B, Araip.Q896X, Araip.Q9A87, Araip.QCK4Z, Araip.QCK9X,
Araip.QE4BD, Araip.QHS45, Araip.QI7I6, Araip.QL8C7, Araip.QLX2I, Araip.QM31A, Araip.QPC3V, Araip.QPM11, Araip.QPS8L, Araip.QR4HQ, Araip.QRJ2P, Araip.QW6I9, Araip.QYN1Q, Araip.R0L1R, Araip.R2636, Araip.R2XNP, Araip.R35MS, Araip.R36GC, Araip.R3FCH, Araip.R44NW, Araip.R4F69, Araip.R4H0G, Araip.R53QT, Araip.R5EWB, Araip.R5GIS,
Araip.R665H, Araip.R70ID, Araip.R77E0, Araip.R8A5S, Araip.R8FCG, Araip.RA8N4, Araip.RC1A3, Araip.RC9RM, Araip.RD103, Araip.RD8ZG, Araip.RE1MJ, Araip.RE5EP, Araip.RHQ97, Araip.RI3MG, Araip.RKC98, Araip.RKM6K, Araip.RKZ0E, Araip.RL0HD, Araip.RM081, Araip.RM1BQ, Araip.RM73I, Araip.RP776, Araip.RPI6Q, Araip.RR5D9, Araip.RR6QJ,
Araip.RRE4W, Araip.RRM92, Araip.RRZ2A, Araip.RT6FK, Araip.RU3W0, Araip.RV92P, Araip.RWH4R, Araip.RX3N3, Araip.RX5AR, Araip.RXY4E, Araip.RY734, Araip.RZ756, Araip.RZ7V8, Araip.S0PAC, Araip.S0RCS, Araip.S14AG, Araip.S1TFK, Araip.S2XNF, Araip.S37GN, Araip.S3GXY, Araip.S4KD8, Araip.S4R2R, Araip.S57ST, Araip.S5ATW, Araip.S5AVW,
Araip.S68MX, Araip.S6A4N, Araip.S6N05, Araip.S9XVH, Araip.SAL6C, Araip.SBH16, Araip.SC2D8, Araip.SD3NU, Araip.SD7KT, Araip.SD89T, Araip.SDL5P, Araip.SE5UK, Araip.SEZ0Y, Araip.SF5V7, Araip.SH3RA, Araip.SH4GT, Araip.SJY96, Araip.SKV7U, Araip.SMU17, Araip.SN38Z, Araip.SP6K4, Araip.SQR6B, Araip.SU3PS, Araip.SU78D, Araip.SUJ3V,
Araip.SV4TB, Araip.SVN4N, Araip.SVX3P, Araip.SW89G, Araip.SWA4I, Araip.SX3RM, Araip.SX4W8, Araip.T0G3V, Araip.T0KA2, Araip.T0YFD, Araip.T1IDG, Araip.T1MF6, Araip.T1NAP, Araip.T1SIZ, Araip.T1WWY, Araip.T32GV, Araip.T3EQA, Araip.T66PS, Araip.T68Y6, Araip.T69DJ, Araip.T9QZJ, Araip.TC6XX, Araip.TC7E2, Araip.TC7SJ, Araip.TC95B,
Araip.TF2XM, Araip.TF5RD, Araip.TG0L1, Araip.TGZ8I, Araip.TH7G5, Araip.THH9K, Araip.TI8CB, Araip.TIT4D, Araip.TJ04M, Araip.TL7DC, Araip.TLB1K, Araip.TLW99, Araip.TQ31F, Araip.TQI24, Araip.TQP7Q, Araip.TT7Q9, Araip.TU2HQ, Araip.TVP4Z, Araip.TVX51, Araip.TW6NE, Araip.TX4WS, Araip.TYL9N, Araip.TZ8SJ, Araip.U02ML, Araip.U037H,
Araip.U0FHG, Araip.U19Z4, Araip.U1C3U, Araip.U1GUY, Araip.U1LTS, Araip.U28W7, Araip.U31ID, Araip.U3B75, Araip.U4FAI, Araip.U4R4L, Araip.U51B9, Araip.U5C95, Araip.U5DN5, Araip.U752E, Araip.U7ABL, Araip.U7IME, Araip.U85JP, Araip.U880P, Araip.U8LVY, Araip.U8MRA, Araip.U9RGH, Araip.U9VER, Araip.U9Z5C, Araip.UD0M6, Araip.UD1D7,
Araip.UHR96, Araip.UHT33, Araip.UI1L0, Araip.UJ1F9, Araip.UJ98C, Araip.UJZ0T, Araip.UK2VD, Araip.UMC1H, Araip.UP4JC, Araip.UQ65M, Araip.UR4F4, Araip.UR8F6, Araip.UT6J6, Araip.UU03R, Araip.UU0IK, Araip.UV5AF, Araip.UX456, Araip.UXF7P, Araip.V01DZ, Araip.V0LZN, Araip.V0SMJ, Araip.V1CV3, Araip.V29R6, Araip.V2KRB, Araip.V2T7B,
Araip.V37MH, Araip.V3WGE, Araip.V45NT, Araip.V4DDW, Araip.V50V7, Araip.V57W5, Araip.V5JJ4, Araip.V5L9U, Araip.V5VSU, Araip.V6F37, Araip.V6JQR, Araip.V6VZI, Araip.V7D04, Araip.V7KNI, Araip.V7S5F, Araip.V86YG, Araip.V8CRC, Araip.V8KRY, Araip.V8MF1, Araip.V8TG2, Araip.V94JS, Araip.V99DX, Araip.V9N10, Araip.V9S7Z, Araip.VA8G3,
Araip.VA9TJ, Araip.VAF8D, Araip.VAM58, Araip.VB4DZ, Araip.VBB34, Araip.VBE6T, Araip.VC2I3, Araip.VCZ4R, Araip.VE967, Araip.VEC9V, Araip.VEP8T, Araip.VES4J, Araip.VH9A8, Araip.VH9FH, Araip.VI7E7, Araip.VK2VP, Araip.VKG16, Araip.VKU73, Araip.VL6YY, Araip.VM63W, Araip.VM82X, Araip.VMP5P, Araip.VNH9W, Araip.VPV17, Araip.VQ371,
Araip.VQ3Z6, Araip.VS1SD, Araip.VT0TG, Araip.VU0AC, Araip.VU7DU, Araip.VUF7K, Araip.VV59Z, Araip.VWC3T, Araip.VX3FG, Araip.VX57D, Araip.VX5E7, Araip.VXC2G, Araip.VY5WD, Araip.VY7QN, Araip.VZ3CT, Araip.VZ931, Araip.VZU7Q, Araip.W0YWF, Araip.W1EXI, Araip.W1KFI, Araip.W28KY, Araip.W2ENF, Araip.W2PVT, Araip.W3HRA, Araip.W3PQ5,
Araip.W3SNY, Araip.W3TWU, Araip.W43MJ, Araip.W48YH, Araip.W4YJD, Araip.W5GXX, Araip.W64FB, Araip.W6LGW, Araip.W6R0N, Araip.W6TR0, Araip.W7597, Araip.W7HLW, Araip.W7NUY, Araip.W817P, Araip.W8C3S, Araip.W96PZ, Araip.WA3C2, Araip.WA456, Araip.WAG44, Araip.WB0T6, Araip.WC719, Araip.WC7UB, Araip.WDG41, Araip.WDN4K, Araip.WEP1Y,
Araip.WG1GW, Araip.WG34C, Araip.WGV8L, Araip.WH7IR, Araip.WHP10, Araip.WJ5K6, Araip.WJ6EV, Araip.WK2GV, Araip.WK91H, Araip.WLQ5J, Araip.WNY6E, Araip.WPR35, Araip.WQ8S5, Araip.WQE9Q, Araip.WQG5H, Araip.WQH1D, Araip.WQT6M, Araip.WS8N5, Araip.WSF31, Araip.WSU1U, Araip.WU93U, Araip.WVB13, Araip.WWE43, Araip.WWK4F, Araip.WWW17,
Araip.WY8S1, Araip.WZ6PS, Araip.X0YWA, Araip.X1JEV, Araip.X1YIB, Araip.X27S8, Araip.X2SJJ, Araip.X394B, Araip.X3SGB, Araip.X4771, Araip.X4BWJ, Araip.X4GY5, Araip.X4RBZ, Araip.X4XUI, Araip.X53VH, Araip.X59ML, Araip.X5C2D, Araip.X5HM8, Araip.X5Q84, Araip.X5UU2, Araip.X5Z99, Araip.X60H2, Araip.X69LT, Araip.X6Q8L, Araip.X6T08,
Araip.X6YYU, Araip.X70ZP, Araip.X7QJG, Araip.X8E2A, Araip.X8HEI, Araip.X9QK7, Araip.XA9BE, Araip.XAM8N, Araip.XC0RV, Araip.XC4CW, Araip.XE2LQ, Araip.XEF5B, Araip.XF1MJ, Araip.XF870, Araip.XHJ6W, Araip.XHZ2T, Araip.XIH72, Araip.XK8YV, Araip.XLK0H, Araip.XM4LL, Araip.XMF43, Araip.XP3B6, Araip.XPA3R, Araip.XR2D0, Araip.XR8WF,
Araip.XRH1Z, Araip.XS0HR, Araip.XS8K8, Araip.XSW4F, Araip.XT5HV, Araip.XT8EM, Araip.XV8MW, Araip.XW67M, Araip.XWH99, Araip.XXE31, Araip.XYK3J, Araip.Y04PR, Araip.Y103W, Araip.Y13UG, Araip.Y3AYB, Araip.Y3W90, Araip.Y3WHU, Araip.Y45KL, Araip.Y4SLP, Araip.Y4YUV, Araip.Y5S4G, Araip.Y64TL, Araip.Y6QH4, Araip.Y6WV3, Araip.Y6X2Y,
Araip.Y7IQI, Araip.Y7X3X, Araip.Y99D8, Araip.YA5YU, Araip.YB7YQ, Araip.YCD42, Araip.YCH8N, Araip.YD443, Araip.YD8WA, Araip.YDF63, Araip.YEE4Z, Araip.YF0MJ, Araip.YF8VF, Araip.YG9CC, Araip.YH2MG, Araip.YH897, Araip.YHN5F, Araip.YIH0B, Araip.YK0HJ, Araip.YK7C2, Araip.YL288, Araip.YLT10, Araip.YN359, Araip.YN7KH, Araip.YP44K,
Araip.YQA8N, Araip.YQN5Y, Araip.YQN88, Araip.YR3WS, Araip.YRD27, Araip.YRW6P, Araip.YT3WU, Araip.YU7BP, Araip.YU8KT, Araip.YUE3B, Araip.YV3C1, Araip.YW7EV, Araip.YW88N, Araip.YX7L6, Araip.YX9Q9, Araip.Z058I, Araip.Z14QS, Araip.Z1ECP, Araip.Z1QW2, Araip.Z1SPD, Araip.Z254D, Araip.Z28N2, Araip.Z2ADB, Araip.Z2ASR, Araip.Z2PFT,
Araip.Z2VYZ, Araip.Z3CA3, Araip.Z3DP0, Araip.Z3L47, Araip.Z3M1P, Araip.Z3YT1, Araip.Z4IHF, Araip.Z5AWA, Araip.Z68LQ, Araip.Z6JD4, Araip.Z702R, Araip.Z789E, Araip.Z7BFK, Araip.Z7EBG, Araip.Z8IAR, Araip.ZA5NV, Araip.ZAG8V, Araip.ZAK9V, Araip.ZBG1V, Araip.ZC61D, Araip.ZD13T, Araip.ZD4T4, Araip.ZD7CP, Araip.ZEY7E, Araip.ZF8EV,
Araip.ZF8PM, Araip.ZGD6T, Araip.ZHD9F, Araip.ZHH5I, Araip.ZI6GM, Araip.ZI7EV, Araip.ZJ03A, Araip.ZJ5LN, Araip.ZJI7H, Araip.ZJN5R, Araip.ZK9JP, Araip.ZL4W1, Araip.ZM35V, Araip.ZMB5P, Araip.ZMP4R, Araip.ZMZ04, Araip.ZP0K9, Araip.ZP4IM, Araip.ZP7QC, Araip.ZRY4A, Araip.ZSB2V, Araip.ZSY8U, Araip.ZU8P9, Araip.ZU96R, Araip.ZVL0H,
Araip.ZVU0C, Araip.ZW5EG, Araip.ZWN74, Araip.ZX8HU, Araip.ZZU03
